A KEGG organism pathway
Organism: Emergencia timonensis (Prokaryotes > Bacteria > Clostridia > Emergencia)
The steps and any description are KEGG's general ones. This genome's genes are matched to them by orthology.

Reactions
Penicillin => 6-Aminopenicillanate. Penicillin + H2O <=> Carboxylate + 6-Aminopenicillanate (R02170, EC 3.5.1.11). Catalysed by penicillin V amidase: CE91St48_32950.
Penicillin => Penicilloic acid. Penicillin + H2O <=> Penicilloic acid (R06363, EC 3.5.2.6). Catalysed by beta-lactamase class A: CE91St48_13460, CE91St48_38790, CE91St48_38810, CE91St48_39340.

Name of this pathway: Penicillin and cephalosporin biosynthesis - Emergencia timonensis
KEGG pathway etm00311
Class: Metabolism > Biosynthesis of other secondary metabolites
